L-tryptophan biosynthesis in Lonepinella koalarum

Class: Amino-acid biosynthesis. Proteins placed by automatic annotation (unreviewed entries).

Sub-pathway: L-tryptophan from chorismate
Step 1 of 5: anthranilate synthase (EC 4.1.3.27). Genes: EV692_1873 (A0A4R1KUD7)
  chorismate + L-glutamine = anthranilate + pyruvate + L-glutamate + H(+) [RHEA:21732]
Step 2 of 5: anthranilate phosphoribosyltransferase (EC 2.4.2.18). Genes: trpD (EV692_1870, A0A4R1KUC3)
  N-(5-phospho-beta-D-ribosyl)anthranilate + diphosphate = 5-phospho-alpha-D-ribose 1-diphosphate + anthranilate [RHEA:11768]
Step 4 of 5: indole-3-glycerol-phosphate synthase (EC 4.1.1.48); phosphoribosylanthranilate isomerase (EC 5.3.1.24). Genes: trpF (EV692_1869, A0A4R1KVA7)
  1-(2-carboxyphenylamino)-1-deoxy-D-ribulose 5-phosphate + H(+) = (1S,2R)-1-C-(indol-3-yl)glycerol 3-phosphate + CO2 + H2O [RHEA:23476]
  N-(5-phospho-beta-D-ribosyl)anthranilate = 1-(2-carboxyphenylamino)-1-deoxy-D-ribulose 5-phosphate [RHEA:21540]
Step 5 of 5: tryptophan synthase (EC 4.2.1.20). Genes: trpA (EV692_0692, A0A4R1L0L6), trpB (EV692_0691, A0A4R1L2N3)
  (1S,2R)-1-C-(indol-3-yl)glycerol 3-phosphate + L-serine = D-glyceraldehyde 3-phosphate + L-tryptophan + H2O [RHEA:10532]
